Organism: Vitis vinifera
Source: PlantRegMap (part 5 of 7)
Method: promoter scan with the factor's binding motif, no further support

Genes with the motif in their promoter, continued:
GSVIVG01023861001, GSVIVG01023866001, GSVIVG01023868001, GSVIVG01023872001, GSVIVG01023875001, GSVIVG01023877001, GSVIVG01023878001, GSVIVG01023885001, GSVIVG01023886001, GSVIVG01023891001, GSVIVG01023892001, GSVIVG01023893001, GSVIVG01023894001, GSVIVG01023897001, GSVIVG01023898001, GSVIVG01023901001, GSVIVG01023904001, GSVIVG01023911001, GSVIVG01023932001, GSVIVG01023933001, GSVIVG01023934001, GSVIVG01023941001, GSVIVG01023946001, GSVIVG01023955001, GSVIVG01023956001,
GSVIVG01023960001, GSVIVG01023967001, GSVIVG01023973001, GSVIVG01023974001, GSVIVG01023975001, GSVIVG01023978001, GSVIVG01023990001, GSVIVG01023995001, GSVIVG01023999001, GSVIVG01024007001, GSVIVG01024010001, GSVIVG01024013001, GSVIVG01024014001, GSVIVG01024017001, GSVIVG01024021001, GSVIVG01024030001, GSVIVG01024033001, GSVIVG01024034001, GSVIVG01024035001, GSVIVG01024036001, GSVIVG01024037001, GSVIVG01024039001, GSVIVG01024040001, GSVIVG01024043001, GSVIVG01024045001,
GSVIVG01024048001, GSVIVG01024050001, GSVIVG01024052001, GSVIVG01024053001, GSVIVG01024054001, GSVIVG01024057001, GSVIVG01024060001, GSVIVG01024062001, GSVIVG01024065001, GSVIVG01024068001, GSVIVG01024069001, GSVIVG01024071001, GSVIVG01024073001, GSVIVG01024075001, GSVIVG01024081001, GSVIVG01024082001, GSVIVG01024084001, GSVIVG01024086001, GSVIVG01024099001, GSVIVG01024100001, GSVIVG01024104001, GSVIVG01024105001, GSVIVG01024109001, GSVIVG01024114001, GSVIVG01024116001,
GSVIVG01024117001, GSVIVG01024144001, GSVIVG01024146001, GSVIVG01024152001, GSVIVG01024153001, GSVIVG01024165001, GSVIVG01024167001, GSVIVG01024168001, GSVIVG01024169001, GSVIVG01024186001, GSVIVG01024191001, GSVIVG01024193001, GSVIVG01024194001, GSVIVG01024200001, GSVIVG01024201001, GSVIVG01024203001, GSVIVG01024205001, GSVIVG01024207001, GSVIVG01024208001, GSVIVG01024210001, GSVIVG01024216001, GSVIVG01024219001, GSVIVG01024220001, GSVIVG01024222001, GSVIVG01024224001,
GSVIVG01024225001, GSVIVG01024233001, GSVIVG01024235001, GSVIVG01024236001, GSVIVG01024240001, GSVIVG01024243001, GSVIVG01024248001, GSVIVG01024249001, GSVIVG01024252001, GSVIVG01024253001, GSVIVG01024256001, GSVIVG01024259001, GSVIVG01024262001, GSVIVG01024264001, GSVIVG01024265001, GSVIVG01024267001, GSVIVG01024270001, GSVIVG01024278001, GSVIVG01024282001, GSVIVG01024285001, GSVIVG01024287001, GSVIVG01024288001, GSVIVG01024292001, GSVIVG01024293001, GSVIVG01024294001,
GSVIVG01024295001, GSVIVG01024299001, GSVIVG01024302001, GSVIVG01024303001, GSVIVG01024305001, GSVIVG01024315001, GSVIVG01024319001, GSVIVG01024320001, GSVIVG01024323001, GSVIVG01024325001, GSVIVG01024328001, GSVIVG01024330001, GSVIVG01024332001, GSVIVG01024335001, GSVIVG01024336001, GSVIVG01024337001, GSVIVG01024338001, GSVIVG01024340001, GSVIVG01024343001, GSVIVG01024344001, GSVIVG01024346001, GSVIVG01024347001, GSVIVG01024348001, GSVIVG01024349001, GSVIVG01024353001,
GSVIVG01024357001, GSVIVG01024359001, GSVIVG01024369001, GSVIVG01024370001, GSVIVG01024376001, GSVIVG01024378001, GSVIVG01024380001, GSVIVG01024383001, GSVIVG01024388001, GSVIVG01024390001, GSVIVG01024393001, GSVIVG01024394001, GSVIVG01024396001, GSVIVG01024398001, GSVIVG01024399001, GSVIVG01024400001, GSVIVG01024403001, GSVIVG01024408001, GSVIVG01024409001, GSVIVG01024410001, GSVIVG01024414001, GSVIVG01024416001, GSVIVG01024417001, GSVIVG01024418001, GSVIVG01024419001,
GSVIVG01024420001, GSVIVG01024425001, GSVIVG01024431001, GSVIVG01024432001, GSVIVG01024437001, GSVIVG01024440001, GSVIVG01024441001, GSVIVG01024443001, GSVIVG01024444001, GSVIVG01024445001, GSVIVG01024453001, GSVIVG01024454001, GSVIVG01024455001, GSVIVG01024458001, GSVIVG01024469001, GSVIVG01024470001, GSVIVG01024476001, GSVIVG01024478001, GSVIVG01024479001, GSVIVG01024480001, GSVIVG01024485001, GSVIVG01024495001, GSVIVG01024516001, GSVIVG01024519001, GSVIVG01024526001,
GSVIVG01024527001, GSVIVG01024530001, GSVIVG01024534001, GSVIVG01024535001, GSVIVG01024537001, GSVIVG01024538001, GSVIVG01024541001, GSVIVG01024544001, GSVIVG01024545001, GSVIVG01024546001, GSVIVG01024550001, GSVIVG01024551001, GSVIVG01024562001, GSVIVG01024563001, GSVIVG01024566001, GSVIVG01024572001, GSVIVG01024574001, GSVIVG01024575001, GSVIVG01024576001, GSVIVG01024577001, GSVIVG01024578001, GSVIVG01024579001, GSVIVG01024580001, GSVIVG01024581001, GSVIVG01024582001,
GSVIVG01024585001, GSVIVG01024596001, GSVIVG01024600001, GSVIVG01024608001, GSVIVG01024619001, GSVIVG01024622001, GSVIVG01024624001, GSVIVG01024626001, GSVIVG01024628001, GSVIVG01024631001, GSVIVG01024648001, GSVIVG01024656001, GSVIVG01024658001, GSVIVG01024661001, GSVIVG01024662001, GSVIVG01024666001, GSVIVG01024667001, GSVIVG01024669001, GSVIVG01024674001, GSVIVG01024678001, GSVIVG01024679001, GSVIVG01024681001, GSVIVG01024682001, GSVIVG01024687001, GSVIVG01024690001,
GSVIVG01024693001, GSVIVG01024694001, GSVIVG01024696001, GSVIVG01024702001, GSVIVG01024703001, GSVIVG01024705001, GSVIVG01024707001, GSVIVG01024710001, GSVIVG01024714001, GSVIVG01024715001, GSVIVG01024716001, GSVIVG01024718001, GSVIVG01024721001, GSVIVG01024722001, GSVIVG01024724001, GSVIVG01024725001, GSVIVG01024726001, GSVIVG01024729001, GSVIVG01024730001, GSVIVG01024732001, GSVIVG01024739001, GSVIVG01024740001, GSVIVG01024741001, GSVIVG01024743001, GSVIVG01024746001,
GSVIVG01024748001, GSVIVG01024752001, GSVIVG01024755001, GSVIVG01024756001, GSVIVG01024757001, GSVIVG01024760001, GSVIVG01024766001, GSVIVG01024768001, GSVIVG01024770001, GSVIVG01024774001, GSVIVG01024775001, GSVIVG01024777001, GSVIVG01024791001, GSVIVG01024794001, GSVIVG01024796001, GSVIVG01024803001, GSVIVG01024808001, GSVIVG01024809001, GSVIVG01024813001, GSVIVG01024814001, GSVIVG01024817001, GSVIVG01024818001, GSVIVG01024823001, GSVIVG01024829001, GSVIVG01024830001,
GSVIVG01024832001, GSVIVG01024833001, GSVIVG01024835001, GSVIVG01024838001, GSVIVG01024839001, GSVIVG01024840001, GSVIVG01024841001, GSVIVG01024846001, GSVIVG01024855001, GSVIVG01024856001, GSVIVG01024859001, GSVIVG01024860001, GSVIVG01024867001, GSVIVG01024869001, GSVIVG01024872001, GSVIVG01024875001, GSVIVG01024885001, GSVIVG01024887001, GSVIVG01024888001, GSVIVG01024892001, GSVIVG01024905001, GSVIVG01024906001, GSVIVG01024911001, GSVIVG01024914001, GSVIVG01024917001,
GSVIVG01024922001, GSVIVG01024924001, GSVIVG01024925001, GSVIVG01024926001, GSVIVG01024929001, GSVIVG01024930001, GSVIVG01024932001, GSVIVG01024936001, GSVIVG01024937001, GSVIVG01024938001, GSVIVG01024946001, GSVIVG01024950001, GSVIVG01024951001, GSVIVG01024952001, GSVIVG01024956001, GSVIVG01024957001, GSVIVG01024962001, GSVIVG01024965001, GSVIVG01024968001, GSVIVG01024970001, GSVIVG01024972001, GSVIVG01024976001, GSVIVG01024977001, GSVIVG01024982001, GSVIVG01024983001,
GSVIVG01024985001, GSVIVG01024986001, GSVIVG01024988001, GSVIVG01024994001, GSVIVG01024995001, GSVIVG01024996001, GSVIVG01024997001, GSVIVG01025002001, GSVIVG01025003001, GSVIVG01025013001, GSVIVG01025019001, GSVIVG01025032001, GSVIVG01025033001, GSVIVG01025035001, GSVIVG01025039001, GSVIVG01025043001, GSVIVG01025046001, GSVIVG01025047001, GSVIVG01025049001, GSVIVG01025050001, GSVIVG01025061001, GSVIVG01025063001, GSVIVG01025065001, GSVIVG01025067001, GSVIVG01025069001,
GSVIVG01025071001, GSVIVG01025073001, GSVIVG01025075001, GSVIVG01025076001, GSVIVG01025078001, GSVIVG01025079001, GSVIVG01025080001, GSVIVG01025082001, GSVIVG01025084001, GSVIVG01025085001, GSVIVG01025088001, GSVIVG01025089001, GSVIVG01025091001, GSVIVG01025099001, GSVIVG01025100001, GSVIVG01025102001, GSVIVG01025105001, GSVIVG01025106001, GSVIVG01025107001, GSVIVG01025110001, GSVIVG01025119001, GSVIVG01025120001, GSVIVG01025122001, GSVIVG01025123001, GSVIVG01025124001,
GSVIVG01025125001, GSVIVG01025128001, GSVIVG01025129001, GSVIVG01025131001, GSVIVG01025132001, GSVIVG01025133001, GSVIVG01025135001, GSVIVG01025139001, GSVIVG01025151001, GSVIVG01025156001, GSVIVG01025158001, GSVIVG01025159001, GSVIVG01025166001, GSVIVG01025168001, GSVIVG01025169001, GSVIVG01025170001, GSVIVG01025172001, GSVIVG01025174001, GSVIVG01025175001, GSVIVG01025176001, GSVIVG01025179001, GSVIVG01025184001, GSVIVG01025185001, GSVIVG01025191001, GSVIVG01025192001,
GSVIVG01025193001, GSVIVG01025198001, GSVIVG01025200001, GSVIVG01025201001, GSVIVG01025203001, GSVIVG01025204001, GSVIVG01025206001, GSVIVG01025208001, GSVIVG01025212001, GSVIVG01025214001, GSVIVG01025220001, GSVIVG01025226001, GSVIVG01025230001, GSVIVG01025232001, GSVIVG01025238001, GSVIVG01025239001, GSVIVG01025240001, GSVIVG01025241001, GSVIVG01025242001, GSVIVG01025244001, GSVIVG01025246001, GSVIVG01025249001, GSVIVG01025252001, GSVIVG01025257001, GSVIVG01025264001,
GSVIVG01025267001, GSVIVG01025268001, GSVIVG01025269001, GSVIVG01025274001, GSVIVG01025279001, GSVIVG01025280001, GSVIVG01025287001, GSVIVG01025292001, GSVIVG01025297001, GSVIVG01025301001, GSVIVG01025304001, GSVIVG01025306001, GSVIVG01025307001, GSVIVG01025308001, GSVIVG01025312001, GSVIVG01025313001, GSVIVG01025314001, GSVIVG01025319001, GSVIVG01025320001, GSVIVG01025321001, GSVIVG01025325001, GSVIVG01025331001, GSVIVG01025339001, GSVIVG01025340001, GSVIVG01025344001,
GSVIVG01025347001, GSVIVG01025348001, GSVIVG01025354001, GSVIVG01025357001, GSVIVG01025358001, GSVIVG01025359001, GSVIVG01025360001, GSVIVG01025362001, GSVIVG01025367001, GSVIVG01025370001, GSVIVG01025373001, GSVIVG01025375001, GSVIVG01025377001, GSVIVG01025384001, GSVIVG01025396001, GSVIVG01025404001, GSVIVG01025406001, GSVIVG01025407001, GSVIVG01025413001, GSVIVG01025415001, GSVIVG01025417001, GSVIVG01025419001, GSVIVG01025420001, GSVIVG01025426001, GSVIVG01025434001,
GSVIVG01025444001, GSVIVG01025447001, GSVIVG01025449001, GSVIVG01025452001, GSVIVG01025455001, GSVIVG01025457001, GSVIVG01025460001, GSVIVG01025461001, GSVIVG01025462001, GSVIVG01025463001, GSVIVG01025465001, GSVIVG01025466001, GSVIVG01025467001, GSVIVG01025470001, GSVIVG01025471001, GSVIVG01025474001, GSVIVG01025476001, GSVIVG01025479001, GSVIVG01025488001, GSVIVG01025491001, GSVIVG01025493001, GSVIVG01025494001, GSVIVG01025497001, GSVIVG01025500001, GSVIVG01025504001,
GSVIVG01025505001, GSVIVG01025506001, GSVIVG01025507001, GSVIVG01025509001, GSVIVG01025515001, GSVIVG01025521001, GSVIVG01025523001, GSVIVG01025525001, GSVIVG01025536001, GSVIVG01025539001, GSVIVG01025540001, GSVIVG01025542001, GSVIVG01025548001, GSVIVG01025554001, GSVIVG01025557001, GSVIVG01025560001, GSVIVG01025561001, GSVIVG01025562001, GSVIVG01025564001, GSVIVG01025565001, GSVIVG01025572001, GSVIVG01025574001, GSVIVG01025579001, GSVIVG01025583001, GSVIVG01025589001,
GSVIVG01025590001, GSVIVG01025591001, GSVIVG01025592001, GSVIVG01025594001, GSVIVG01025598001, GSVIVG01025600001, GSVIVG01025601001, GSVIVG01025604001, GSVIVG01025606001, GSVIVG01025608001, GSVIVG01025610001, GSVIVG01025612001, GSVIVG01025613001, GSVIVG01025614001, GSVIVG01025619001, GSVIVG01025621001, GSVIVG01025623001, GSVIVG01025628001, GSVIVG01025631001, GSVIVG01025633001, GSVIVG01025639001, GSVIVG01025642001, GSVIVG01025644001, GSVIVG01025645001, GSVIVG01025651001,
GSVIVG01025656001, GSVIVG01025658001, GSVIVG01025659001, GSVIVG01025661001, GSVIVG01025667001, GSVIVG01025673001, GSVIVG01025676001, GSVIVG01025677001, GSVIVG01025680001, GSVIVG01025681001, GSVIVG01025686001, GSVIVG01025691001, GSVIVG01025693001, GSVIVG01025694001, GSVIVG01025699001, GSVIVG01025700001, GSVIVG01025703001, GSVIVG01025704001, GSVIVG01025708001, GSVIVG01025709001, GSVIVG01025712001, GSVIVG01025719001, GSVIVG01025723001, GSVIVG01025725001, GSVIVG01025728001,
GSVIVG01025729001, GSVIVG01025741001, GSVIVG01025743001, GSVIVG01025744001, GSVIVG01025748001, GSVIVG01025749001, GSVIVG01025760001, GSVIVG01025776001, GSVIVG01025779001, GSVIVG01025781001, GSVIVG01025782001, GSVIVG01025783001, GSVIVG01025786001, GSVIVG01025788001, GSVIVG01025793001, GSVIVG01025796001, GSVIVG01025798001, GSVIVG01025799001, GSVIVG01025802001, GSVIVG01025804001, GSVIVG01025806001, GSVIVG01025813001, GSVIVG01025814001, GSVIVG01025816001, GSVIVG01025818001,
GSVIVG01025822001, GSVIVG01025823001, GSVIVG01025825001, GSVIVG01025827001, GSVIVG01025829001, GSVIVG01025830001, GSVIVG01025834001, GSVIVG01025840001, GSVIVG01025842001, GSVIVG01025843001, GSVIVG01025844001, GSVIVG01025847001, GSVIVG01025848001, GSVIVG01025849001, GSVIVG01025855001, GSVIVG01025856001, GSVIVG01025857001, GSVIVG01025858001, GSVIVG01025862001, GSVIVG01025863001, GSVIVG01025867001, GSVIVG01025868001, GSVIVG01025872001, GSVIVG01025879001, GSVIVG01025882001,
GSVIVG01025895001, GSVIVG01025897001, GSVIVG01025902001, GSVIVG01025904001, GSVIVG01025906001, GSVIVG01025913001, GSVIVG01025916001, GSVIVG01025923001, GSVIVG01025924001, GSVIVG01025925001, GSVIVG01025926001, GSVIVG01025927001, GSVIVG01025929001, GSVIVG01025930001, GSVIVG01025936001, GSVIVG01025941001, GSVIVG01025945001, GSVIVG01025947001, GSVIVG01025950001, GSVIVG01025953001, GSVIVG01025957001, GSVIVG01025958001, GSVIVG01025959001, GSVIVG01025968001, GSVIVG01025974001,
GSVIVG01025978001, GSVIVG01025983001, GSVIVG01025990001, GSVIVG01025997001, GSVIVG01025999001, GSVIVG01026000001, GSVIVG01026001001, GSVIVG01026007001, GSVIVG01026010001, GSVIVG01026012001, GSVIVG01026014001, GSVIVG01026015001, GSVIVG01026016001, GSVIVG01026019001, GSVIVG01026020001, GSVIVG01026026001, GSVIVG01026043001, GSVIVG01026044001, GSVIVG01026054001, GSVIVG01026061001, GSVIVG01026062001, GSVIVG01026064001, GSVIVG01026070001, GSVIVG01026072001, GSVIVG01026074001,
GSVIVG01026075001, GSVIVG01026077001, GSVIVG01026083001, GSVIVG01026084001, GSVIVG01026086001, GSVIVG01026088001, GSVIVG01026089001, GSVIVG01026094001, GSVIVG01026103001, GSVIVG01026106001, GSVIVG01026116001, GSVIVG01026124001, GSVIVG01026129001, GSVIVG01026130001, GSVIVG01026132001, GSVIVG01026133001, GSVIVG01026142001, GSVIVG01026145001, GSVIVG01026149001, GSVIVG01026150001, GSVIVG01026153001, GSVIVG01026154001, GSVIVG01026156001, GSVIVG01026172001, GSVIVG01026177001,
GSVIVG01026178001, GSVIVG01026187001, GSVIVG01026207001, GSVIVG01026222001, GSVIVG01026228001, GSVIVG01026243001, GSVIVG01026244001, GSVIVG01026248001, GSVIVG01026249001, GSVIVG01026257001, GSVIVG01026258001, GSVIVG01026261001, GSVIVG01026264001, GSVIVG01026275001, GSVIVG01026278001, GSVIVG01026283001, GSVIVG01026284001, GSVIVG01026291001, GSVIVG01026296001, GSVIVG01026304001, GSVIVG01026316001, GSVIVG01026318001, GSVIVG01026319001, GSVIVG01026322001, GSVIVG01026323001,
GSVIVG01026324001, GSVIVG01026331001, GSVIVG01026341001, GSVIVG01026352001, GSVIVG01026355001, GSVIVG01026359001, GSVIVG01026367001, GSVIVG01026373001, GSVIVG01026381001, GSVIVG01026383001, GSVIVG01026384001, GSVIVG01026395001, GSVIVG01026404001, GSVIVG01026405001, GSVIVG01026406001, GSVIVG01026408001, GSVIVG01026409001, GSVIVG01026410001, GSVIVG01026411001, GSVIVG01026414001, GSVIVG01026415001, GSVIVG01026418001, GSVIVG01026419001, GSVIVG01026420001, GSVIVG01026421001,
GSVIVG01026423001, GSVIVG01026424001, GSVIVG01026427001, GSVIVG01026428001, GSVIVG01026431001, GSVIVG01026443001, GSVIVG01026444001, GSVIVG01026445001, GSVIVG01026448001, GSVIVG01026453001, GSVIVG01026455001, GSVIVG01026457001, GSVIVG01026463001, GSVIVG01026467001, GSVIVG01026468001, GSVIVG01026470001, GSVIVG01026471001, GSVIVG01026473001, GSVIVG01026474001, GSVIVG01026478001, GSVIVG01026481001, GSVIVG01026482001, GSVIVG01026486001, GSVIVG01026487001, GSVIVG01026489001,
GSVIVG01026490001, GSVIVG01026495001, GSVIVG01026496001, GSVIVG01026499001, GSVIVG01026500001, GSVIVG01026505001, GSVIVG01026508001, GSVIVG01026525001, GSVIVG01026527001, GSVIVG01026534001, GSVIVG01026547001, GSVIVG01026573001, GSVIVG01026577001, GSVIVG01026582001, GSVIVG01026585001, GSVIVG01026587001, GSVIVG01026588001, GSVIVG01026589001, GSVIVG01026590001, GSVIVG01026595001, GSVIVG01026596001, GSVIVG01026599001, GSVIVG01026604001, GSVIVG01026618001, GSVIVG01026625001,
GSVIVG01026626001, GSVIVG01026627001, GSVIVG01026631001, GSVIVG01026633001, GSVIVG01026635001, GSVIVG01026640001, GSVIVG01026642001, GSVIVG01026644001, GSVIVG01026647001, GSVIVG01026648001, GSVIVG01026650001, GSVIVG01026654001, GSVIVG01026661001, GSVIVG01026664001, GSVIVG01026667001, GSVIVG01026668001, GSVIVG01026690001, GSVIVG01026691001, GSVIVG01026693001, GSVIVG01026700001, GSVIVG01026703001, GSVIVG01026708001, GSVIVG01026711001, GSVIVG01026720001, GSVIVG01026725001,
GSVIVG01026728001, GSVIVG01026738001, GSVIVG01026740001, GSVIVG01026746001, GSVIVG01026752001, GSVIVG01026758001, GSVIVG01026762001, GSVIVG01026763001, GSVIVG01026766001, GSVIVG01026770001, GSVIVG01026772001, GSVIVG01026782001, GSVIVG01026798001, GSVIVG01026799001, GSVIVG01026800001, GSVIVG01026821001, GSVIVG01026824001, GSVIVG01026827001, GSVIVG01026829001, GSVIVG01026830001, GSVIVG01026835001, GSVIVG01026838001, GSVIVG01026839001, GSVIVG01026844001, GSVIVG01026845001,
GSVIVG01026846001, GSVIVG01026849001, GSVIVG01026856001, GSVIVG01026865001, GSVIVG01026868001, GSVIVG01026871001, GSVIVG01026872001, GSVIVG01026874001, GSVIVG01026875001, GSVIVG01026876001, GSVIVG01026877001, GSVIVG01026881001, GSVIVG01026883001, GSVIVG01026884001, GSVIVG01026885001, GSVIVG01026886001, GSVIVG01026887001, GSVIVG01026888001, GSVIVG01026890001, GSVIVG01026892001, GSVIVG01026893001, GSVIVG01026917001, GSVIVG01026919001, GSVIVG01026920001, GSVIVG01026922001,
GSVIVG01026923001, GSVIVG01026924001, GSVIVG01026926001, GSVIVG01026927001, GSVIVG01026928001, GSVIVG01026930001, GSVIVG01026932001, GSVIVG01026936001, GSVIVG01026938001, GSVIVG01026942001, GSVIVG01026946001, GSVIVG01026947001, GSVIVG01026948001, GSVIVG01026949001, GSVIVG01026952001, GSVIVG01026953001, GSVIVG01026964001, GSVIVG01026965001, GSVIVG01026967001, GSVIVG01026973001, GSVIVG01026974001, GSVIVG01026975001, GSVIVG01026976001, GSVIVG01026981001, GSVIVG01026982001,
GSVIVG01026984001, GSVIVG01026985001, GSVIVG01026989001, GSVIVG01026990001, GSVIVG01026991001, GSVIVG01026998001, GSVIVG01026999001, GSVIVG01027000001, GSVIVG01027002001, GSVIVG01027003001, GSVIVG01027006001, GSVIVG01027008001, GSVIVG01027009001, GSVIVG01027013001, GSVIVG01027014001, GSVIVG01027019001, GSVIVG01027020001, GSVIVG01027024001, GSVIVG01027030001, GSVIVG01027031001, GSVIVG01027043001, GSVIVG01027048001, GSVIVG01027049001, GSVIVG01027050001, GSVIVG01027052001,
GSVIVG01027054001, GSVIVG01027058001, GSVIVG01027060001, GSVIVG01027061001, GSVIVG01027063001, GSVIVG01027065001, GSVIVG01027068001, GSVIVG01027071001, GSVIVG01027072001, GSVIVG01027074001, GSVIVG01027075001, GSVIVG01027093001, GSVIVG01027094001, GSVIVG01027099001, GSVIVG01027100001, GSVIVG01027115001, GSVIVG01027119001, GSVIVG01027120001, GSVIVG01027122001, GSVIVG01027123001, GSVIVG01027126001, GSVIVG01027128001, GSVIVG01027130001, GSVIVG01027131001, GSVIVG01027135001,
GSVIVG01027142001, GSVIVG01027147001, GSVIVG01027149001, GSVIVG01027152001, GSVIVG01027154001, GSVIVG01027155001, GSVIVG01027162001, GSVIVG01027164001, GSVIVG01027166001, GSVIVG01027169001, GSVIVG01027175001, GSVIVG01027176001, GSVIVG01027179001, GSVIVG01027180001, GSVIVG01027182001, GSVIVG01027183001, GSVIVG01027184001, GSVIVG01027187001, GSVIVG01027189001, GSVIVG01027195001, GSVIVG01027197001, GSVIVG01027207001, GSVIVG01027209001, GSVIVG01027211001, GSVIVG01027215001,
GSVIVG01027218001, GSVIVG01027237001, GSVIVG01027242001, GSVIVG01027246001, GSVIVG01027252001, GSVIVG01027256001, GSVIVG01027269001, GSVIVG01027285001, GSVIVG01027297001, GSVIVG01027301001, GSVIVG01027304001, GSVIVG01027307001, GSVIVG01027318001, GSVIVG01027319001, GSVIVG01027324001, GSVIVG01027327001, GSVIVG01027333001, GSVIVG01027344001, GSVIVG01027345001, GSVIVG01027347001, GSVIVG01027348001, GSVIVG01027353001, GSVIVG01027355001, GSVIVG01027356001, GSVIVG01027359001,
GSVIVG01027361001, GSVIVG01027368001, GSVIVG01027372001, GSVIVG01027380001, GSVIVG01027381001, GSVIVG01027385001, GSVIVG01027396001, GSVIVG01027399001, GSVIVG01027402001, GSVIVG01027404001, GSVIVG01027407001, GSVIVG01027409001, GSVIVG01027410001, GSVIVG01027413001, GSVIVG01027416001, GSVIVG01027418001, GSVIVG01027419001, GSVIVG01027424001, GSVIVG01027425001, GSVIVG01027429001, GSVIVG01027430001, GSVIVG01027431001, GSVIVG01027434001, GSVIVG01027437001, GSVIVG01027438001,
GSVIVG01027439001, GSVIVG01027440001, GSVIVG01027441001, GSVIVG01027442001, GSVIVG01027446001, GSVIVG01027448001, GSVIVG01027458001, GSVIVG01027459001, GSVIVG01027462001, GSVIVG01027463001, GSVIVG01027467001, GSVIVG01027470001, GSVIVG01027473001, GSVIVG01027476001, GSVIVG01027477001, GSVIVG01027484001, GSVIVG01027485001, GSVIVG01027486001, GSVIVG01027487001, GSVIVG01027489001, GSVIVG01027492001, GSVIVG01027497001, GSVIVG01027502001, GSVIVG01027504001, GSVIVG01027506001,
GSVIVG01027508001, GSVIVG01027509001, GSVIVG01027511001, GSVIVG01027513001, GSVIVG01027515001, GSVIVG01027519001, GSVIVG01027521001, GSVIVG01027524001, GSVIVG01027527001, GSVIVG01027528001, GSVIVG01027532001, GSVIVG01027535001, GSVIVG01027538001, GSVIVG01027539001, GSVIVG01027546001, GSVIVG01027547001, GSVIVG01027552001, GSVIVG01027558001, GSVIVG01027563001, GSVIVG01027564001, GSVIVG01027568001, GSVIVG01027574001, GSVIVG01027575001, GSVIVG01027576001, GSVIVG01027577001,
GSVIVG01027578001, GSVIVG01027579001, GSVIVG01027581001, GSVIVG01027583001, GSVIVG01027587001, GSVIVG01027597001, GSVIVG01027599001, GSVIVG01027600001, GSVIVG01027601001, GSVIVG01027603001, GSVIVG01027604001, GSVIVG01027611001, GSVIVG01027612001, GSVIVG01027618001, GSVIVG01027619001, GSVIVG01027625001, GSVIVG01027629001, GSVIVG01027630001, GSVIVG01027634001, GSVIVG01027636001, GSVIVG01027638001, GSVIVG01027642001, GSVIVG01027645001, GSVIVG01027646001, GSVIVG01027648001,
GSVIVG01027649001, GSVIVG01027650001, GSVIVG01027652001, GSVIVG01027653001, GSVIVG01027664001, GSVIVG01027665001, GSVIVG01027667001, GSVIVG01027670001, GSVIVG01027673001, GSVIVG01027676001, GSVIVG01027678001, GSVIVG01027680001, GSVIVG01027687001, GSVIVG01027696001, GSVIVG01027705001, GSVIVG01027710001, GSVIVG01027718001, GSVIVG01027719001, GSVIVG01027720001, GSVIVG01027723001, GSVIVG01027725001, GSVIVG01027726001, GSVIVG01027738001, GSVIVG01027742001, GSVIVG01027746001,
GSVIVG01027749001, GSVIVG01027752001, GSVIVG01027754001, GSVIVG01027771001, GSVIVG01027776001, GSVIVG01027782001, GSVIVG01027784001, GSVIVG01027794001, GSVIVG01027796001, GSVIVG01027800001, GSVIVG01027801001, GSVIVG01027804001, GSVIVG01027810001, GSVIVG01027811001, GSVIVG01027818001, GSVIVG01027820001, GSVIVG01027823001, GSVIVG01027825001, GSVIVG01027827001, GSVIVG01027829001, GSVIVG01027832001, GSVIVG01027833001, GSVIVG01027840001, GSVIVG01027848001, GSVIVG01027855001,
GSVIVG01027857001, GSVIVG01027861001, GSVIVG01027862001, GSVIVG01027863001, GSVIVG01027865001, GSVIVG01027878001, GSVIVG01027881001, GSVIVG01027882001, GSVIVG01027886001, GSVIVG01027890001, GSVIVG01027898001, GSVIVG01027899001, GSVIVG01027900001, GSVIVG01027901001, GSVIVG01027902001, GSVIVG01027903001, GSVIVG01027904001, GSVIVG01027909001, GSVIVG01027910001, GSVIVG01027912001, GSVIVG01027916001, GSVIVG01027918001, GSVIVG01027919001, GSVIVG01027921001, GSVIVG01027922001,
GSVIVG01027934001, GSVIVG01027937001, GSVIVG01027938001, GSVIVG01027940001, GSVIVG01027942001, GSVIVG01027944001, GSVIVG01027946001, GSVIVG01027950001, GSVIVG01027951001, GSVIVG01027952001, GSVIVG01027958001, GSVIVG01027966001, GSVIVG01027969001, GSVIVG01027973001, GSVIVG01027978001, GSVIVG01027984001, GSVIVG01027985001, GSVIVG01027987001, GSVIVG01027992001, GSVIVG01027997001, GSVIVG01027998001, GSVIVG01027999001, GSVIVG01028002001, GSVIVG01028005001, GSVIVG01028006001,
GSVIVG01028011001, GSVIVG01028012001, GSVIVG01028022001, GSVIVG01028024001, GSVIVG01028029001, GSVIVG01028030001, GSVIVG01028043001, GSVIVG01028045001, GSVIVG01028050001, GSVIVG01028051001, GSVIVG01028052001, GSVIVG01028053001, GSVIVG01028057001, GSVIVG01028059001, GSVIVG01028061001, GSVIVG01028062001, GSVIVG01028067001, GSVIVG01028068001, GSVIVG01028069001, GSVIVG01028070001, GSVIVG01028077001, GSVIVG01028079001, GSVIVG01028080001, GSVIVG01028085001, GSVIVG01028091001,
GSVIVG01028094001, GSVIVG01028095001, GSVIVG01028099001, GSVIVG01028104001, GSVIVG01028107001, GSVIVG01028109001, GSVIVG01028110001, GSVIVG01028112001, GSVIVG01028116001, GSVIVG01028117001, GSVIVG01028121001, GSVIVG01028123001, GSVIVG01028129001, GSVIVG01028133001, GSVIVG01028143001, GSVIVG01028147001, GSVIVG01028150001, GSVIVG01028152001, GSVIVG01028153001, GSVIVG01028155001, GSVIVG01028157001, GSVIVG01028160001, GSVIVG01028169001, GSVIVG01028181001, GSVIVG01028182001,
GSVIVG01028184001, GSVIVG01028186001, GSVIVG01028198001, GSVIVG01028199001, GSVIVG01028207001, GSVIVG01028208001, GSVIVG01028211001, GSVIVG01028212001, GSVIVG01028213001, GSVIVG01028216001, GSVIVG01028221001, GSVIVG01028222001, GSVIVG01028224001, GSVIVG01028226001, GSVIVG01028230001, GSVIVG01028231001, GSVIVG01028234001, GSVIVG01028235001, GSVIVG01028243001, GSVIVG01028244001, GSVIVG01028246001, GSVIVG01028248001, GSVIVG01028250001, GSVIVG01028251001, GSVIVG01028252001,
GSVIVG01028259001, GSVIVG01028260001, GSVIVG01028261001, GSVIVG01028262001, GSVIVG01028267001, GSVIVG01028268001, GSVIVG01028270001, GSVIVG01028271001, GSVIVG01028272001, GSVIVG01028273001, GSVIVG01028283001, GSVIVG01028292001, GSVIVG01028294001, GSVIVG01028295001, GSVIVG01028296001, GSVIVG01028297001, GSVIVG01028302001, GSVIVG01028303001, GSVIVG01028304001, GSVIVG01028306001, GSVIVG01028309001, GSVIVG01028312001, GSVIVG01028316001, GSVIVG01028320001, GSVIVG01028324001,
GSVIVG01028328001, GSVIVG01028332001, GSVIVG01028343001, GSVIVG01028344001, GSVIVG01028345001, GSVIVG01028346001, GSVIVG01028347001, GSVIVG01028348001, GSVIVG01028350001, GSVIVG01028351001, GSVIVG01028352001, GSVIVG01028354001, GSVIVG01028360001, GSVIVG01028361001, GSVIVG01028363001, GSVIVG01028369001, GSVIVG01028370001, GSVIVG01028371001, GSVIVG01028373001, GSVIVG01028375001, GSVIVG01028378001, GSVIVG01028386001, GSVIVG01028389001, GSVIVG01028391001, GSVIVG01028395001,
GSVIVG01028396001, GSVIVG01028398001, GSVIVG01028400001, GSVIVG01028406001, GSVIVG01028410001, GSVIVG01028411001, GSVIVG01028413001, GSVIVG01028416001, GSVIVG01028424001, GSVIVG01028426001, GSVIVG01028427001, GSVIVG01028431001, GSVIVG01028432001, GSVIVG01028433001, GSVIVG01028434001, GSVIVG01028438001, GSVIVG01028440001, GSVIVG01028444001, GSVIVG01028451001, GSVIVG01028454001, GSVIVG01028455001, GSVIVG01028456001, GSVIVG01028462001, GSVIVG01028463001, GSVIVG01028466001,
GSVIVG01028471001, GSVIVG01028474001, GSVIVG01028477001, GSVIVG01028481001, GSVIVG01028483001, GSVIVG01028484001, GSVIVG01028489001, GSVIVG01028491001, GSVIVG01028495001, GSVIVG01028496001, GSVIVG01028516001, GSVIVG01028519001, GSVIVG01028520001, GSVIVG01028521001, GSVIVG01028534001, GSVIVG01028540001, GSVIVG01028542001, GSVIVG01028547001, GSVIVG01028548001, GSVIVG01028554001, GSVIVG01028555001, GSVIVG01028556001, GSVIVG01028558001, GSVIVG01028566001, GSVIVG01028575001,
GSVIVG01028583001, GSVIVG01028587001, GSVIVG01028597001, GSVIVG01028598001, GSVIVG01028619001, GSVIVG01028623001, GSVIVG01028627001, GSVIVG01028632001, GSVIVG01028636001, GSVIVG01028637001, GSVIVG01028640001, GSVIVG01028646001, GSVIVG01028654001, GSVIVG01028660001, GSVIVG01028661001, GSVIVG01028662001, GSVIVG01028664001, GSVIVG01028671001, GSVIVG01028672001, GSVIVG01028677001, GSVIVG01028680001, GSVIVG01028685001, GSVIVG01028686001, GSVIVG01028693001, GSVIVG01028695001,
GSVIVG01028700001, GSVIVG01028701001, GSVIVG01028702001, GSVIVG01028703001, GSVIVG01028706001, GSVIVG01028712001, GSVIVG01028713001, GSVIVG01028716001, GSVIVG01028718001, GSVIVG01028719001, GSVIVG01028720001, GSVIVG01028724001, GSVIVG01028728001, GSVIVG01028731001, GSVIVG01028734001, GSVIVG01028736001, GSVIVG01028738001, GSVIVG01028745001, GSVIVG01028746001, GSVIVG01028749001, GSVIVG01028750001, GSVIVG01028752001, GSVIVG01028755001, GSVIVG01028763001, GSVIVG01028768001,
GSVIVG01028775001, GSVIVG01028790001, GSVIVG01028793001, GSVIVG01028796001, GSVIVG01028797001, GSVIVG01028798001, GSVIVG01028814001, GSVIVG01028816001, GSVIVG01028818001, GSVIVG01028824001, GSVIVG01028825001, GSVIVG01028836001, GSVIVG01028842001, GSVIVG01028849001, GSVIVG01028851001, GSVIVG01028853001, GSVIVG01028857001, GSVIVG01028864001, GSVIVG01028870001, GSVIVG01028874001, GSVIVG01028876001, GSVIVG01028877001, GSVIVG01028885001, GSVIVG01028887001, GSVIVG01028889001,
GSVIVG01028893001, GSVIVG01028895001, GSVIVG01028896001, GSVIVG01028897001, GSVIVG01028899001, GSVIVG01028904001, GSVIVG01028905001, GSVIVG01028906001, GSVIVG01028911001, GSVIVG01028915001, GSVIVG01028916001, GSVIVG01028917001, GSVIVG01028918001, GSVIVG01028919001, GSVIVG01028929001, GSVIVG01028930001, GSVIVG01028932001, GSVIVG01028934001, GSVIVG01028963001, GSVIVG01028964001, GSVIVG01028968001, GSVIVG01028970001, GSVIVG01028972001, GSVIVG01028973001, GSVIVG01028977001

Regulon: GSVIVG01027579001 targets
